Dimethylallyl diphosphate biosynthesis in Vibrio chagasii

Class: Isoprenoid biosynthesis. Proteins placed by automatic annotation (unreviewed entries).

Sub-pathway: dimethylallyl diphosphate from (2E)-4-hydroxy-3-methylbutenyl diphosphate
Step 1 of 1: 4-hydroxy-3-methylbut-2-enyl diphosphate reductase (EC 1.17.7.4). Genes: ispH (BTO10_09220, A0A2S7VIT0)
  isopentenyl diphosphate + 2 oxidized [2Fe-2S]-[ferredoxin] + H2O = (2E)-4-hydroxy-3-methylbut-2-enyl diphosphate + 2 reduced [2Fe-2S]-[ferredoxin] + 2 H(+) [RHEA:24488]
  dimethylallyl diphosphate + 2 oxidized [2Fe-2S]-[ferredoxin] + H2O = (2E)-4-hydroxy-3-methylbut-2-enyl diphosphate + 2 reduced [2Fe-2S]-[ferredoxin] + 2 H(+) [RHEA:24825]

Sub-pathway: dimethylallyl diphosphate from isopentenyl diphosphate
Step 1 of 1: isopentenyl-diphosphate Delta-isomerase (EC 5.3.3.2). Genes: idi (BTO10_15680, A0A2S7VF28)
  isopentenyl diphosphate = dimethylallyl diphosphate [RHEA:23284]
